# Lipid metabolism > phytosterol biosynthesis > phytosterol homeostasis

Organism: Dioscorea dumetorum
Source: MapMan bin assignment (PLAZA 5.0)

Lipid metabolism > phytosterol biosynthesis > phytosterol homeostasis > regulatory protein (HISE1) (1):
DDU479G0014

Identifier: 5.5.5
Parent bin: Lipid metabolism > phytosterol biosynthesis
Child terms with annotated genes: Lipid metabolism > phytosterol biosynthesis > phytosterol homeostasis > regulatory protein (HISE1) (1)
